Organism: Geotalea uraniireducens Rf4. Proteins placed by automatic annotation (unreviewed entries).

Sub-pathway: D-glyceraldehyde 3-phosphate and glycerone phosphate from D-glucose
Step 3 of 4: 6-phosphofructokinase (EC 2.7.1.11). Genes: pfkA (Gura_2076, A5G398), pfkA (Gura_1703, A5GEP3)
  beta-D-fructose 6-phosphate + ATP = beta-D-fructose 1,6-bisphosphate + ADP + H(+) [RHEA:16109]
Step 3 of 4: 6-phosphofructokinase (EC 2.7.1.11); diphosphate--fructose-6-phosphate 1-phosphotransferase (EC 2.7.1.90). Genes: pfkA (Gura_2657, A5G4W4)
  beta-D-fructose 6-phosphate + ATP = beta-D-fructose 1,6-bisphosphate + ADP + H(+) [RHEA:16109]
  beta-D-fructose 6-phosphate + diphosphate = beta-D-fructose 1,6-bisphosphate + phosphate + H(+) [RHEA:13613]

Sub-pathway: pyruvate from D-glyceraldehyde 3-phosphate
Step 3 of 5: phosphoglycerate mutase (2,3-diphosphoglycerate-dependent) (EC 5.4.2.11); phosphoglycerate mutase (2,3-diphosphoglycerate-independent) (EC 5.4.2.12). Genes: gpmI (Gura_4127, A5G902)
  (2R)-2-phosphoglycerate = (2R)-3-phosphoglycerate [RHEA:15901]
Step 5 of 5: pyruvate kinase (EC 2.7.1.40). Genes: Gura_2655 (A5G4W2), Gura_4409 (A5G9T4)
  pyruvate + ATP = phosphoenolpyruvate + ADP + H(+) [RHEA:18157]

Pathway: glycolysis (carbohydrate degradation) in Geotalea uraniireducens Rf4.
